Terpenoid backbone biosynthesis - Eikenella corrodens
KEGG pathway ecor00900
Organism: Eikenella corrodens (Prokaryotes > Bacteria > Betaproteobacteria > Eikenella)
Projected from a reference pathway through KEGG orthologs, so not all of it need apply to this organism.
Class: Metabolism > Metabolism of terpenoids and polyketides

Terpenoids, also known as isoprenoids, are a large class of natural products consisting of isoprene (C5) units. There are two biosynthetic pathways, the mevalonate pathway and the non-mevalonate pathway or the MEP/DOXP pathway, for the terpenoid building blocks: isopentenyl diphosphate (IPP) and dimethylallyl diphosphate (DMAPP). The action of prenyltransferases then generates higher-order building blocks: geranyl diphosphate (GPP), farsenyl diphosphate (FPP), and geranylgeranyl diphosphate (GGPP), which are the precursors of monoterpenoids (C10), sesquiterpenoids (C15), and diterpenoids (C20), respectively. Condensation of these building blocks gives rise to the precursors of sterols (C30) and carotenoids (C40). The MEP/DOXP pathway is absent in higher animals and fungi, but in green plants the MEP/DOXP and mevalonate pathways co-exist in separate cellular compartments. The MEP/DOXP pathway, operating in the plastids, is responsible for the formation of essential oil monoterpenes and linalyl acetate, some sesquiterpenes, diterpenes, and carotenoids and phytol. The mevalonate pathway, operating in the cytosol, gives rise to triterpenes, sterols, and most sesquiterpenes.

C5 isoprenoid biosynthesis, non-mevalonate pathway (module M00096, partly present)
Step 1: D-Glyceraldehyde 3-phosphate + Pyruvate <=> 1-Deoxy-D-xylulose 5-phosphate. Pyruvate + D-Glyceraldehyde 3-phosphate <=> 1-Deoxy-D-xylulose 5-phosphate + CO2 (R05636, EC 2.2.1.7). Catalysed by 1-deoxy-D-xylulose-5-phosphate synthase: dxs (SAMEA4412678_1498).
Step 2: 1-Deoxy-D-xylulose 5-phosphate => 2-C-Methyl-D-erythritol 4-phosphate. 2-C-Methyl-D-erythritol 4-phosphate + NADP+ <=> 1-Deoxy-D-xylulose 5-phosphate + NADPH + H+ (R05688, EC 1.1.1.267). Catalysed by 1-deoxy-D-xylulose-5-phosphate reductoisomerase: dxr (SAMEA4412678_1272).
Step 3: 2-C-Methyl-D-erythritol 4-phosphate => 4-(Cytidine 5'-diphospho)-2-C-methyl-D-erythritol. 2-C-Methyl-D-erythritol 4-phosphate + CTP <=> 4-(Cytidine 5'-diphospho)-2-C-methyl-D-erythritol + Diphosphate (R05633, EC 2.7.7.60). Catalysed by 2-C-methyl-D-erythritol 4-phosphate cytidylyltransferase: ispD (SAMEA4412678_0286).
Step 4: 4-(Cytidine 5'-diphospho)-2-C-methyl-D-erythritol => 2-Phospho-4-(cytidine 5'-diphospho)-2-C-methyl-D-erythritol. 4-(Cytidine 5'-diphospho)-2-C-methyl-D-erythritol + ATP <=> 2-Phospho-4-(cytidine 5'-diphospho)-2-C-methyl-D-erythritol + ADP (R05634, EC 2.7.1.148). Catalysed by 4-diphosphocytidyl-2-C-methyl-D-erythritol kinase: ispE (SAMEA4412678_1083).
Step 5: 2-Phospho-4-(cytidine 5'-diphospho)-2-C-methyl-D-erythritol => 2-C-Methyl-D-erythritol 2,4-cyclodiphosphate. 2-Phospho-4-(cytidine 5'-diphospho)-2-C-methyl-D-erythritol <=> 2-C-Methyl-D-erythritol 2,4-cyclodiphosphate + CMP (R05637, EC 4.6.1.12). Catalysed by 2-C-methyl-D-erythritol 2,4-cyclodiphosphate synthase: ispF (SAMEA4412678_2077).
Step 6: 2-C-Methyl-D-erythritol 2,4-cyclodiphosphate => 1-Hydroxy-2-methyl-2-butenyl 4-diphosphate. 2-C-Methyl-D-erythritol 2,4-cyclodiphosphate + 2 Reduced ferredoxin <=> 1-Hydroxy-2-methyl-2-butenyl 4-diphosphate + H2O + 2 Oxidized ferredoxin (R08689, EC 1.17.7.1). Catalysed by (E)-4-hydroxy-3-methylbut-2-enyl-diphosphate synthase: ispG (SAMEA4412678_0920). Alternatively: 1-Hydroxy-2-methyl-2-butenyl 4-diphosphate + H2O + Oxidized flavodoxin <=> 2-C-Methyl-D-erythritol 2,4-cyclodiphosphate + Reduced flavodoxin (R10859, EC 1.17.7.3). Catalysed by (E)-4-hydroxy-3-methylbut-2-enyl-diphosphate synthase: ispG.
Step 7: 1-Hydroxy-2-methyl-2-butenyl 4-diphosphate => Isopentenyl diphosphate. 1-Hydroxy-2-methyl-2-butenyl 4-diphosphate + 2 Reduced ferredoxin + 2 H+ <=> Isopentenyl diphosphate + 2 Oxidized ferredoxin + H2O (R05884, EC 1.17.7.4). Catalysed by 4-hydroxy-3-methylbut-2-en-1-yl diphosphate reductase: ispH (SAMEA4412678_1464).
Step 8: Isopentenyl diphosphate <=> Dimethylallyl diphosphate. Reaction R01123. No gene is listed for this step.

C10-C20 isoprenoid biosynthesis, bacteria (module M00364, partly present)
Step 1: Dimethylallyl diphosphate + Isopentenyl diphosphate => Geranyl diphosphate. Dimethylallyl diphosphate + Isopentenyl diphosphate <=> Diphosphate + Geranyl diphosphate (R01658, EC 2.5.1.1). Catalysed by farnesyl diphosphate synthase: ispA (SAMEA4412678_0682).
Step 2: Geranyl diphosphate + Isopentenyl diphosphate => trans,trans-Farnesyl diphosphate. Geranyl diphosphate + Isopentenyl diphosphate <=> Diphosphate + trans,trans-Farnesyl diphosphate (R02003, EC 2.5.1.10). Catalysed by farnesyl diphosphate synthase: ispA.
Step 3: trans,trans-Farnesyl diphosphate + Isopentenyl diphosphate => Geranylgeranyl diphosphate. Reaction R02061. No gene is listed for this step.

Further reactions
  trans-Anhydromevalonate 5-phosphate => Isopentenyl phosphate. trans-Anhydromevalonate 5-phosphate <=> Isopentenyl phosphate + CO2 (R12895, EC 4.1.1.126). Catalysed by flavin prenyltransferase: bsdB_2 (SAMEA4412678_0327), bsdB_1 (SAMEA4412678_0126).
  1-Hydroxy-2-methyl-2-butenyl 4-diphosphate => Dimethylallyl diphosphate. Dimethylallyl diphosphate + 2 Oxidized ferredoxin + H2O <=> 1-Hydroxy-2-methyl-2-butenyl 4-diphosphate + 2 Reduced ferredoxin + 2 H+ (R08210, EC 1.17.7.4). Catalysed by 4-hydroxy-3-methylbut-2-en-1-yl diphosphate reductase: ispH.
  trans,trans-Farnesyl diphosphate => di-trans,poly-cis-Undecaprenyl diphosphate. trans,trans-Farnesyl diphosphate + 8 Isopentenyl diphosphate <=> di-trans,poly-cis-Undecaprenyl diphosphate + 8 Diphosphate (R06447, EC 2.5.1.31). Catalysed by undecaprenyl diphosphate synthase: uppS (SAMEA4412678_0187).
  trans,trans-Farnesyl diphosphate => all-trans-Octaprenyl diphosphate. trans,trans-Farnesyl diphosphate + 5 Isopentenyl diphosphate <=> all-trans-Octaprenyl diphosphate + 5 Diphosphate (R09248, EC 2.5.1.90). Catalysed by octaprenyl-diphosphate synthase: ispB (SAMEA4412678_0171).
  S-Farnesyl protein => Protein C-terminal S-farnesyl-L-cysteine. S-Farnesyl protein + H2O <=> Protein C-terminal S-farnesyl-L-cysteine + Peptide (R09845, EC 3.4.24.84). Catalysed by STE24 endopeptidase: htpX_3 (SAMEA4412678_1551).
